EMBL GEMs Moorea producens PAL 8 15 08 1, a genome-scale metabolic model of Moorea producens PAL 8 15 08 1: subsystems with one or two reactions
The model file names no subsystems; reactions are grouped by the subsystem or pathway that their identifiers have in BiGG, VMH, KEGG or MetaCyc, so a group may be only a fragment of its pathway.

Aromatic Compounds Degradation, B Ketoadipate pathway
- 4-Hydroxybenzoate + H+ + NADPH + O2 → H2O + NADP+ + 3,4-Dihydroxybenzoate in the cytosol. 4 hydroxybenzoate NADPHoxygen oxidoreductase  3 hydroxylating (EC 1.14.13.33), encoded by WP_070392515.1.

Nucleotides and nucleic acids
- ATP + Deoxycytidine → ADP + DCMP + H+ in the cytosol. Deoxycytidine kinase (EC 2.7.1.145, 2.7.1.213, 2.7.1.74), no gene assigned.

Thiamine metabolism
- 5-amino-1-(5-phospho-D-ribosyl)imidazole + 2 H+ → 4-Amino-5-hydroxymethyl-2-methylpyrimidine + Glycolaldehyde + Phosphate in the cytosol. 4 amino 5 hydroxymethyl 2 methylpyrimidine synthetase, encoded by WP_070390738.1.

IMP Biosynthesis
- 5-amino-1-(5-phospho-D-ribosyl)imidazole + CO2 ⇌ 5-amino-1-(5-phospho-D-ribosyl)imidazole-4-carboxylate + H+ in the cytosol. Phosphoribosylaminoimidazole carboxylase (EC 4.1.1.21), encoded by WP_070391560.1 and WP_070396816.1.

Glycerolipid metabolism
- D-Glyceraldehyde + H+ + NADPH → Glycerol + NADP+ in the cytosol. Alcohol dehydrogenase  glycerol  NADP (EC 1.1.1.72), encoded by WP_070395951.1.
- D-Glyceraldehyde + H2O + NAD+ → (R)-Glycerate + 2 H+ + NADH in the cytosol. D-Glyceraldehyde dehydrogenase (EC 1.2.1.3), encoded by WP_070392225.1 or WP_070394470.1.

Redox Metabolism
- Formaldehyde + H2O + NAD+ → Formate + 2 H+ + NADH in the cytosol. Aldehyde dehydrogenase  formaldehyde  NAD (EC 1.2.1.46), encoded by WP_070392225.1.

Tryptophan metabolism
- H2O + NAD+ + Indole 3 acetaldehyde → 2 H+ + NADH + Indole 3 acetate in the cytosol. Aldehyde dehydrogenase (indole-3-acetaldehyde, NAD) (EC 1.2.1.3), encoded by WP_070394470.1.
- 2-Oxoglutarate + L-Tryptophan ⇌ L-Glutamate + Indolepyruvate in the cytosol. Tryptophan transaminase (EC 2.6.1.27), encoded by WP_070391803.1 or WP_070393215.1 or WP_070395914.1.

Sulfur metabolism
- Adenosine 5'-phosphosulfate + Reduced thioredoxin → AMP + 2 H+ + Sulfite + Oxidized thioredoxin in the cytosol. Adenosine 5'-phosphosulfate reductase; (EC 1.8.4.10), encoded by WP_070396767.1.

Butanoate metabolism
- NAD+ + R R 2 3 Butanediol ⇌ H+ + NADH + R Acetoin in the cytosol. R R  butanediol dehydrogenase (EC 1.1.1.4), encoded by WP_070396441.1.
- CO2 + H2O ⇌ H+ + Bicarbonate in the cytosol. HCO3 equilibration reaction (EC 4.2.1.1), encoded by WP_070394759.1 or WP_070396167.1 (can also be spontaneous).

Other Amino Acid Metabolism
- Choline + NAD+ → Betaine aldehyde + H+ + NADH in the cytosol. Choline dehydrogenase (EC 1.1.1.1), encoded by WP_070391305.1.
- L-Alanine + Reduced glutathione → Cys-Gly + 5 L Glutamyl L alanine in the cytosol. G glutamyltransferase (EC 2.3.2.2), no gene assigned.

Nucleotide Metabolism
- CMP + H+ + H2O → Ammonium + UMP in the cytosol. CMP deaminase (EC 3.5.4.12), encoded by WP_070392383.1.
- ATP + Ammonium + UTP → ADP + CTP + 2 H+ + Phosphate in the cytosol. CTP synthase  NH3 (EC 6.3.4.2), encoded by WP_070395807.1.

Putative Transporters
- Cyanate [extracellular space] + H+ [extracellular space] → Cyanate [cytosol] + H+ [cytosol]. Cyanate transport via proton symport, no gene assigned.
- 3-hydroxycinnamic acid [extracellular space] + H+ [extracellular space] ⇌ 3-hydroxycinnamic acid [cytosol] + H+ [cytosol]. 3-hydroxycinnamic acid transport via proton symport, reversible, no gene assigned.

cyanophycin metabolism
- 2 H2O + Cyanophycin (multi-Larginyl-poli [L--aspartic acid]) polimer (n+2) → L-Arginine + L-Aspartate + Cyanophycin (multi-Larginyl-poli [L--aspartic acid]) polimer (n) in the cytosol. Cyanophycinase, encoded by WP_070396089.1.
- L-Arginine + L-Aspartate + 2 ATP + Cyanophycin (multi-Larginyl-poli [L--aspartic acid]) polimer (n) → 2 ADP + 2 H+ + 2 Phosphate + Cyanophycin (multi-Larginyl-poli [L--aspartic acid]) polimer (n+2) in the cytosol. Cyanophycin sinthetase, encoded by WP_070396088.1.

Energy Metabolism
- Ferrocytochrome c C42H53FeN8O6S2 + Ferricytochrome c ⇌ Ferricytochrome b + Ferrocytochrome C in the cytosol. Cytochrome b Cytochrome c electron transfer, encoded by WP_083305672.1.
- Menaquinol 8 [cytosol] + 2 Ferricytochrome b [cytosol] → Menaquinone 8 [cytosol] + 2 H+ [periplasm] + 2 Ferrocytochrome c C42H53FeN8O6S2 [cytosol]. Cytochrome b Menaquinone oxidoreductase, no gene assigned.

Pyrimidine metabolism
- DCMP + H+ + H2O ⇌ DUMP + Ammonium in the cytosol. DCMP deaminase (EC 3.5.4.12), encoded by WP_070392383.1.
- H+ + IDP + Phosphoenolpyruvate → ITP + Pyruvate in the cytosol. Pyruvate kinase(5) (EC 2.7.1.40), encoded by WP_070394073.1.

Folate biosynthesis
- Dihydroneopterin → Glycolaldehyde + 2 Amino 4 hydroxy 6 hydroxymethyl 7 8 dihydropteridine in the cytosol. Dihydroneopterin aldolase, encoded by WP_070396604.1.

Polyprenyl Metabolism
- Farnesyl diphosphate + 7 Isopentenyl diphosphate → 7 Diphosphate + All trans Decaprenyl diphosphate in the cytosol. Decaprenyl synthase (EC 2.5.1.91), encoded by WP_070395454.1.
- Isopentenyl diphosphate + All trans Decaprenyl diphosphate → Diphosphate + Undecaprenyl diphosphate in the cytosol. Undecaprenyl-diphosphate synthase, encoded by WP_070395454.1.

Cellulose Metabolism
- 124 H2O + Celluose (n=500 repeating units, beta-1,4 glc) → 125 Cellulose (n=4 repeating units) in the extracellular space. Endoglucanase (beta-1,4 glc) (extracellular), encoded by WP_070390588.1.

Fatty Acid Metabolism
- 3 H+ + Malonyl-CoA + 2 NADPH + Octanoate (n-C8:0) → CO2 + CoA + Decanoate (n-C10:0) + H2O + 2 NADP+ in the cytosol. Fatty acid synthase  n C100 (EC 2.3.1.85), no gene assigned.
- 3 H+ + Malonyl-CoA + 2 NADPH + Octadecanoate (n-C18:0) → CO2 + CoA + H2O + 2 NADP+ + Arachidic acid in the cytosol. FAS200, no gene assigned.

Methane metabolism
- Formate + NAD+ → CO2 + NADH in the cytosol. Formate dehydrogenase (EC 1.2.1.2), encoded by WP_070395532.1 and WP_070396952.1.

TCA cycle
- Fumarate + Menaquinol 6 → Succinate + Menaquinone 6 in the cytosol. FRD5 (EC 1.3.99.1), no gene assigned.
- NAD+ + Dihydrolipoamide → H+ + NADH + Lipoamide in the cytosol. Pyruvate dehydrogenase (dihydrolipoamide dehydrogenase) reversible (EC 1.8.1.4), encoded by WP_070392381.1 or WP_070394014.1.

Glycolysis
- FAD [cytosol] + D-Gluconate [periplasm] ⇌ FADH2 [cytosol] + 2-Dehydro-D-gluconate [periplasm]. GADktpp (EC 1.1.99.3), no gene assigned.

Glutamate metabolism
- ATP + L-Glutamate + Ammonium → ADP + L-Glutamine + H+ + Phosphate in the cytosol. Glutamine synthetase (EC 6.3.1.2), encoded by WP_070394105.1 or WP_070396133.1.
- L-Glutamate + H2O + NADP+ ⇌ 2-Oxoglutarate + H+ + NADPH + Ammonium in the cytosol. Glutamate dehydrogenase (NADP) (EC 1.4.1.4), encoded by WP_070395745.1.

Tyrosine metabolism
- 2-Hydroxyhepta-2-4-dienedioate ⇌ 2-Oxohept-3-ene-1,7-dioate in the cytosol. 2-hydroxyhepta-2,4-diene-1,7-dioate isomerase, encoded by WP_070395773.1.
- H2O + 2-Oxohept-3-ene-1,7-dioate → 2,4-Dihydroxyhept-2-enedioate in the cytosol. 2-oxo-hept-3-ene-1,7-dioate hydratase (EC 4.2.1.-), encoded by WP_070396293.1.

Fatty acid elongation
- Acetyl-CoA + 20 H+ + 7 Malonyl-CoA + 14 NADPH → 7 CO2 + 8 CoA + 6 H2O + Hexadecanoate (n-C16:0) + 14 NADP+ in the cytosol. B-ketoacyl synthetase (palmitate, n-C16:0) (EC 2.3.1.85), encoded by WP_070392162.1 and WP_070396806.1.

Starch and sucrose metabolism
- H2O + Maltose → 2 D-Glucose in the cytosol. Alpha glucosidase (EC 3.2.1.20), encoded by WP_070394822.1.

Inositol phosphate metabolism
- D-Glucose 6-phosphate → 1D-myo-Inositol 1-phosphate in the cytosol. Myo Inositol 1 phosphate synthase (EC 5.5.1.4), encoded by WP_070393430.1.

1 2 Propanediol Catabolism
- CoA + NAD+ + Propanal ⇌ H+ + NADH + Propanoyl-CoA in the cytosol. Methylmalonate-semialdehyde dehydrogenase (propanol) (EC 1.2.1.87), no gene assigned.

Mannitol Metabolism
- NAD+ + D-Mannitol → D-Fructose + H+ + NADH in the cytosol. Mannitol dehydrogenase (fructose) (EC 1.1.1.67), encoded by WP_070390865.1.
- NAD+ + D-Mannitol ⇌ H+ + D-Mannose + NADH in the cytosol. Mannitol dehydrogenase (EC 1.1.1.255), encoded by WP_070390865.1.

Respiratory chain
- H+ + NADPH + Menaquinone 6 → NADP+ + Menaquinol 6 in the cytosol. NADPHQR, encoded by WP_070394397.1.

NAD Metabolism
- ATP + Deamino-NAD+ + L-Glutamine + H2O → AMP + L-Glutamate + H+ + NAD+ + Diphosphate in the cytosol. Nicotinate-mononucleotide adenylyltransferase (EC 6.3.5.1), encoded by WP_070396270.1.
- H2O + NMN → Phosphate + N Ribosylnicotinamide C11H15N2O5 in the cytosol. Nicotinamide ribonucleotide phosphohydrolase (EC 3.1.3.5), encoded by WP_070393281.1.

Nicotinate and nicotinamide metabolism
- H+ + Nicotinate + 5-Phospho-alpha-D-ribose 1-diphosphate → Nicotinate D-ribonucleotide + Diphosphate in the cytosol. NAPRTase (EC 2.4.2.11), encoded by WP_070396276.1.

Other
- H+ + Ammonia ⇌ Ammonium in the cytosol. Ammomnium proton dissociation, spontaneous (no gene).

Biomass and maintenance functions
- ATP + H2O → ADP + H+ + Phosphate in the cytosol. Nucleoside-triphosphatase (ATP) (EC 3.6.4.9), encoded by WP_070391749.1 or WP_070395164.1 or WP_070396567.1.
- ATP + H2O → ADP + H+ + Phosphate in the cytosol. ATP maintenance requirement (EC 3.6.1.15, 3.6.1.3, 3.6.1.5), spontaneous (no gene).

Nitrite metabolism
- Nitrate + Reduced thioredoxin → H2O + Nitrite + Oxidized thioredoxin in the cytosol. NTRARz, encoded by WP_070393460.1.

Glutathione metabolism
- ATP + 2 H2O + 5-Oxoproline → ADP + L-Glutamate + H+ + Phosphate in the cytosol. 5-Oxoproline amidohydrolase (ATP-hydrolysing) (ir) (EC 3.5.2.9), encoded by WP_070391886.1.

Gluconeogenesis
- H+ + Pyruvate + Lipoamide → CO2 + S-Acetyldihydrolipoamide in the cytosol. Pyruvate dehydrogenase (lipoamide) (EC 1.2.4.1), encoded by WP_070394271.1.
- CoA + S-Acetyldihydrolipoamide ⇌ Acetyl-CoA + Dihydrolipoamide in the cytosol. Pyruvate dehydrogenase (dihydrolipoamide) reversible (EC 2.3.1.12), encoded by WP_070391456.1.

Propanoate metabolism
- ATP + Bicarbonate + Propanoyl-CoA → ADP + H+ + (S)-Methylmalonyl-CoA + Phosphate in the cytosol. Propionyl-CoA carboxylase (EC 6.4.1.3), no gene assigned.

Respiration
- ATP + Diphosphate → ADP + Inorganic triphosphate in the cytosol. Polyphosphate kinase, encoded by WP_070396802.1 or WP_083305360.1.
- ATP + Phosphate → ADP + Diphosphate in the cytosol. Polyphosphate kinase, encoded by WP_070396802.1.

Calvin cycle/Pentose phosphate pathway
- ATP + D-Ribulose 5-phosphate → ADP + H+ + D-Ribulose 1,5-bisphosphate in the cytosol. Phosphoribulokinase (EC 2.7.1.19), encoded by WP_070393023.1.

Vitamin B6 metabolism
- O2 + Pyridoxine → Hydrogen peroxide + Pyridoxal in the cytosol. Pyridoxine oxidase (EC 1.4.3.5), encoded by WP_070395850.1 or WP_070396892.1 or WP_070396958.1.

Pyridoxine Metabolism
- 2 Hydrogen peroxide + Pyridoxamine → 2 H2O + Ammonium + 0.5 O2 + Pyridoxal in the cytosol. Pyridoxal oxidase (EC 1.4.3.5), encoded by WP_070396958.1.

Carbon fixation
- O2 + D-Ribulose 1,5-bisphosphate → 2-Phosphoglycolate + 3-Phospho-D-glycerate + 2 H+ in the cytosol. Ribulose-bisphosphate carboxylase (EC 4.1.1.39), encoded by WP_070394936.1 and WP_070394937.1.

Nucleotides
- ATP + H+ + Sulfate → Adenosine 5'-phosphosulfate + Diphosphate in the cytosol. Sulfate adenylyltransferase (EC 2.7.7.4), encoded by WP_070391562.1.

Secondary transporters
- H+ [extracellular space] + D-Sorbitol [extracellular space] → H+ [cytosol] + D-Sorbitol [cytosol]. D sorbitol transport in via proton symport, no gene assigned.

Glycogen and sucrose metabolism
- D-Fructose 6-phosphate + UDPglucose → H+ + Sucrose 6-phosphate + UDP in the cytosol. Sucrose phosphate synthase (EC 2.4.1.14), encoded by WP_070393741.1.
- H2O + Sucrose 6-phosphate → Phosphate + Sucrose in the cytosol. Sucrose-phosphate phosphatase (EC 3.1.3.24), encoded by WP_070393085.1.

Sulfur Cysteine and methionine metabolism
- 8 H+ + Sulfite + 6 Reduced ferredoxin → 3 H2O + Hydrogen sulfide + 6 Oxidized ferredoxin in the cytosol. Ferredoxin-sulfite reductase (EC 1.8.7.1), encoded by WP_070393796.1.

Cofactor and Prosthetic Group Metabolism
- Hydrogen peroxide + Reduced thioredoxin → 2 H2O + Oxidized thioredoxin in the cytosol. Hydrogen peroxide reductase (thioredoxin) (EC 1.11.1.16), encoded by (WP_070390569.1 and WP_070390648.1) or (WP_070390569.1 and WP_070394815.1) or (WP_070390569.1 and WP_070395425.1).

Aminosugar metabolism
- H2O + UDP-N-acetyl-D-glucosamine → N-Acetyl-D-mannosamine + H+ + UDP in the cytosol. UDP-N-acetyl-D-glucosamine 2-epimerase (Hydrolysis) (EC 5.1.3.7), encoded by WP_070396354.1 or WP_083304963.1.

UREA CYCLE
- 2 H+ + H2O + Urea → CO2 + 2 Ammonium in the cytosol. Urease (EC 3.5.1.5), encoded by WP_008179425.1 and WP_070391819.1 and WP_070391821.1 and WP_070391823.1 and WP_070392414.1 and WP_070392530.1 and WP_070392543.1.

Xylan Metabolism
- H2O + Xylan (12 backbone units, 3 glcur side chain) → Xylan (4 backbone units, 1 glcur side chain) + Xylan (8 backbone units, 2 glcur side chain) in the extracellular space. Xylanase (endo-acting) (extracellular), encoded by WP_083305227.1.
- H2O + Xylan (8 backbone units, 2 glcur side chain) → 2 Xylan (4 backbone units, 1 glcur side chain) in the extracellular space. Xylanase (endo-acting) (extracellular), encoded by WP_083305227.1.